Organism: Caulobacter mirabilis. Proteins placed by automatic annotation (unreviewed entries).

Member: 4-hydroxybenzoate polyprenyltransferase (EC 2.5.1.39). Genes: ubiA (CSW64_18370, A0A2D2B1T4)
  all-trans-octaprenyl diphosphate + 4-hydroxybenzoate = 4-hydroxy-3-(all-trans-octaprenyl)benzoate + diphosphate [RHEA:27782]
Member: 2-methoxy-6-polyprenyl-1,4-benzoquinol methylase (EC 2.1.1.201); demethylmenaquinone methyltransferase (EC 2.1.1.163). Genes: ubiE (CSW64_00980, A0A2D2ASU4)
  a 2-methoxy-6-(all-trans-polyprenyl)benzene-1,4-diol + S-adenosyl-L-methionine = a 5-methoxy-2-methyl-3-(all-trans-polyprenyl)benzene-1,4-diol + S-adenosyl-L-homocysteine + H(+) [RHEA:28286]
  a 2-demethylmenaquinol + S-adenosyl-L-methionine = a menaquinol + S-adenosyl-L-homocysteine + H(+) [RHEA:42640]
Member: 3-demethylubiquinol 3-O-methyltransferase (EC 2.1.1.64); 2-polyprenyl-6-hydroxyphenol methylase (EC 2.1.1.222). Genes: ubiG (CSW64_03855, A0A2D2AUC2)
  a 3-demethylubiquinol + S-adenosyl-L-methionine = a ubiquinol + S-adenosyl-L-homocysteine + H(+) [RHEA:44380]
  a 3-(all-trans-polyprenyl)benzene-1,2-diol + S-adenosyl-L-methionine = a 2-methoxy-6-(all-trans-polyprenyl)phenol + S-adenosyl-L-homocysteine + H(+) [RHEA:31411]
Member: 3-demethoxyubiquinol 3-hydroxylase (EC 1.14.99.60). Genes: coq7 (CSW64_07275, A0A2D2AW54)
  a 5-methoxy-2-methyl-3-(all-trans-polyprenyl)benzene-1,4-diol + AH2 + O2 = a 3-demethylubiquinol + A + H2O [RHEA:50908]
Other members. Genes: ubiB (CSW64_00985, A0A2D2ASW3), CSW64_20895 (A0A2D2B352)

Pathway: ubiquinone biosynthesis (cofactor biosynthesis) in Caulobacter mirabilis.
